Pathway: Peptidoglycan biosynthesis - Chlamydophila parapsittaci
KEGG pathway cpaa00550
Organism: Chlamydophila parapsittaci (Prokaryotes > Bacteria > Chlamydiota > Chlamydia)
The steps and any description are KEGG's general ones. This genome's genes are matched to them by orthology.
Only part of this genome's gene assignments is listed here.
Class: Metabolism > Glycan biosynthesis and metabolism

[Reactions]
  UDP-N-acetyl-alpha-D-glucosamine => UDP-N-acetyl-3-(1-carboxyvinyl)-D-glucosamine. Phosphoenolpyruvate + UDP-N-acetyl-alpha-D-glucosamine <=> UDP-N-acetyl-3-(1-carboxyvinyl)-D-glucosamine + Orthophosphate (R00660, EC 2.5.1.7). Catalysed by UDP-N-acetylglucosamine 1-carboxyvinyltransferase: murA (FI836_03595).
  UDP-N-acetyl-3-(1-carboxyvinyl)-D-glucosamine => UDP-N-acetylmuramate. UDP-N-acetylmuramate + NAD+ <=> UDP-N-acetyl-3-(1-carboxyvinyl)-D-glucosamine + NADH + H+ (R03191, EC 1.3.1.98). Catalysed by UDP-N-acetylmuramate dehydrogenase: murB (FI836_01455).
  UDPMurNAc(oyl-L-Ala-D-gamma-Glu-L-Lys-D-Ala-D-Ala) + di-trans,poly-cis-Undecaprenyl phosphate => MurAc(oyl-L-Ala-D-gamma-Glu-L-Lys-D-Ala-D-Ala)-diphospho-undecaprenol. UDPMurNAc(oyl-L-Ala-D-gamma-Glu-L-Lys-D-Ala-D-Ala) + di-trans,poly-cis-Undecaprenyl phosphate <=> UMP + MurAc(oyl-L-Ala-D-gamma-Glu-L-Lys-D-Ala-D-Ala)-diphospho-undecaprenol (R05629, EC 2.7.8.13). Catalysed by phospho-N-acetylmuramoyl-pentapeptide-transferase: FI836_01920.
  MurAc(oyl-L-Ala-D-gamma-Glu-L-Lys-D-Ala-D-Ala)-diphospho-undecaprenol => Undecaprenyl-diphospho-N-acetylmuramoyl-(N-acetylglucosamine)-L-alanyl-gamma-D-glutamyl-L-lysyl-D-alanyl-D-alanine. MurAc(oyl-L-Ala-D-gamma-Glu-L-Lys-D-Ala-D-Ala)-diphospho-undecaprenol + UDP-N-acetyl-alpha-D-glucosamine <=> Undecaprenyl-diphospho-N-acetylmuramoyl-(N-acetylglucosamine)-L-alanyl-gamma-D-glutamyl-L-lysyl-D-alanyl-D-alanine + UDP (R05662, EC 2.4.1.227). Catalysed by UDP-N-acetylglucosamine--N-acetylmuramyl-(pentapeptide) pyrophosphoryl-undecaprenol N-acetylglucosamine transferase: murG (FI836_01900).
  UDP-N-acetylmuramoyl-L-alanyl-D-glutamate => UDP-N-acetylmuramoyl-L-alanyl-gamma-D-glutamyl-meso-2,6-diaminopimelate. ATP + UDP-N-acetylmuramoyl-L-alanyl-D-glutamate + meso-2,6-Diaminoheptanedioate <=> ADP + Orthophosphate + UDP-N-acetylmuramoyl-L-alanyl-gamma-D-glutamyl-meso-2,6-diaminopimelate (R02788, EC 6.3.2.13). Catalysed by UDP-N-acetylmuramoyl-L-alanyl-D-glutamate--2,6-diaminopimelate ligase: FI836_04610.
  UDP-N-acetylmuramoyl-L-alanyl-D-glutamyl-6-carboxy-L-lysyl-D-alanyl-D-alanine + di-trans,poly-cis-Undecaprenyl phosphate => Undecaprenyl-diphospho-N-acetylmuramoyl-L-alanyl-D-glutamyl-meso-2,6-diaminopimeloyl-D-alanyl-D-alanine. UDP-N-acetylmuramoyl-L-alanyl-D-glutamyl-6-carboxy-L-lysyl-D-alanyl-D-alanine + di-trans,poly-cis-Undecaprenyl phosphate <=> UMP + Undecaprenyl-diphospho-N-acetylmuramoyl-L-alanyl-D-glutamyl-meso-2,6-diaminopimeloyl-D-alanyl-D-alanine (R05630, EC 2.7.8.13). Catalysed by phospho-N-acetylmuramoyl-pentapeptide-transferase: FI836_01920.
  Undecaprenyl-diphospho-N-acetylmuramoyl-L-alanyl-D-glutamyl-meso-2,6-diaminopimeloyl-D-alanyl-D-alanine => Undecaprenyl-diphospho-N-acetylmuramoyl-(N-acetylglucosamine)-L-alanyl-D-glutamyl-meso-2,6-diaminopimeloyl-D-alanyl-D-alanine. Undecaprenyl-diphospho-N-acetylmuramoyl-L-alanyl-D-glutamyl-meso-2,6-diaminopimeloyl-D-alanyl-D-alanine + UDP-N-acetyl-alpha-D-glucosamine <=> Undecaprenyl-diphospho-N-acetylmuramoyl-(N-acetylglucosamine)-L-alanyl-D-glutamyl-meso-2,6-diaminopimeloyl-D-alanyl-D-alanine + UDP (R05032, EC 2.4.1.227). Catalysed by UDP-N-acetylglucosamine--N-acetylmuramyl-(pentapeptide) pyrophosphoryl-undecaprenol N-acetylglucosamine transferase: murG.
  UDP-N-acetyl-3-(1-carboxyvinyl)-D-glucosamine => UDP-N-acetylmuramate. UDP-N-acetylmuramate + NADP+ <=> UDP-N-acetyl-3-(1-carboxyvinyl)-D-glucosamine + NADPH + H+ (R03192, EC 1.3.1.98). Catalysed by UDP-N-acetylmuramate dehydrogenase: murB.
  D-Alanine <=> D-Alanyl-D-alanine. ATP + 2 D-Alanine <=> ADP + Orthophosphate + D-Alanyl-D-alanine (R01150, EC 6.3.2.4). Catalysed by D-alanine-D-alanine ligase: FI836_01895.

[Other genes on the map]
  ftsW (FI836_01905): peptidoglycan glycosyltransferase [K03588; EC 2.4.99.28]
